# Cytoskeleton organisation > microtubular network > microtubule dynamics > microtubule (MT) plus-end-tracking > MT plus-end-tracking protein (SPR1)

Organism: Populus trichocarpa
Source: MapMan bin assignment (PLAZA 5.0)

Genes assigned to this bin (6):
LOC18105758, LOC7471066, LOC7479293, LOC7484579, LOC7485878, LOC7497799

Identifier: 20.1.5.1.3
Parent bin: Cytoskeleton organisation > microtubular network > microtubule dynamics > microtubule (MT) plus-end-tracking
